Pectin biosynthesis in Kingdonia uniflora

Class: Glycan metabolism. Proteins placed by automatic annotation (unreviewed entries).

Other members. Genes: GIB67_028284 (A0A7J7KZD5), GIB67_001751 (A0A7J7LBW2), GIB67_008506 (A0A7J7LFL4), GIB67_012025 (A0A7J7M0B7), GIB67_036609 (A0A7J7M0R5), GIB67_011237 (A0A7J7M4D1), GIB67_023090 (A0A7J7M5I7), GIB67_030331 (A0A7J7M6U1), GIB67_033299 (A0A7J7M9T6), GIB67_040091 (A0A7J7MUU0), GIB67_032033 (A0A7J7MWV7), GIB67_019106 (A0A7J7MZS4), GIB67_007799 (A0A7J7N2K8), GIB67_031219 (A0A7J7NKG2), GIB67_038626 (A0A7J7NPM7), GIB67_038590 (A0A7J7NPQ5), GIB67_012215 (A0A7J7NVA9), GIB67_007242 (A0A7J7NWZ6), GIB67_007241 (A0A7J7NXC4), GIB67_042644 (A0A7J7P2W9), GIB67_003767 (A0A7J7P4M9)
